Clusters of the STRING functional association network
Organism: Flavobacterium johnsoniae UW101

Two-component regulatory system, and Signal transduction histidine kinase, dimerisation/phosphoacceptor domain: FJOH_RS02865, FJOH_RS02870, FJOH_RS14170, FJOH_RS14175, FJOH_RS22190, FJOH_RS22195, FJOH_RS25675, FJOH_RS25680
Sigma-54 interaction domain, ATP-binding site 2, and Signal transduction histidine kinase-related protein, C-terminal: FJOH_RS02445, FJOH_RS02450, FJOH_RS04895, FJOH_RS06920, FJOH_RS26065
Circadian rhythm, and cheY-homologous receiver domain: kaiC, FJOH_RS20740, FJOH_RS20745, FJOH_RS20755, FJOH_RS20760
Mixed, incl. P-type potassium transmembrane transporter activity, and PAS fold: FJOH_RS10250, FJOH_RS10255, FJOH_RS10260, kdpC, kdpB, kdpA, FJOH_RS10280, FJOH_RS10285, FJOH_RS10290, FJOH_RS20130
P-type potassium transmembrane transporter activity, and PAS fold: FJOH_RS10250, FJOH_RS10255, kdpC, kdpB, kdpA
PAS fold, and Haem oxygenase-like, multi-helical: FJOH_RS19785, FJOH_RS20370, FJOH_RS20375, FJOH_RS20380, FJOH_RS20385
Mostly uncharacterized, incl. CHASE3 domain, and YtxH-like protein: FJOH_RS12020, FJOH_RS12025, FJOH_RS26245, FJOH_RS12035, FJOH_RS12040, FJOH_RS12045, FJOH_RS12050, FJOH_RS12055, FJOH_RS12060, FJOH_RS26670, FJOH_RS22290, FJOH_RS22295
Mixed, incl. CHASE3 domain, and Domain of unknown function DUF4142: FJOH_RS12035, FJOH_RS12040, FJOH_RS12045, FJOH_RS12050, FJOH_RS12055
Protein dimerization activity, and Transcription regulator LuxR, C-terminal: FJOH_RS00195, FJOH_RS00200, FJOH_RS00205, FJOH_RS00210, FJOH_RS00230, FJOH_RS00235, FJOH_RS02945, FJOH_RS02950, FJOH_RS04140, FJOH_RS04145, FJOH_RS09285, FJOH_RS10360, FJOH_RS10365, FJOH_RS10845, FJOH_RS10850, FJOH_RS10855, FJOH_RS15390, FJOH_RS15395, Fjoh_2971, FJOH_RS15405, FJOH_RS15410, FJOH_RS21800, FJOH_RS23910, FJOH_RS24090, FJOH_RS24095, FJOH_RS24450, FJOH_RS24455, FJOH_RS24460, FJOH_RS24465, FJOH_RS24470, FJOH_RS24475, FJOH_RS26385, FJOH_RS25020, FJOH_RS25025, FJOH_RS25105
Protein dimerization activity, and Transcription regulator LuxR, C-terminal: FJOH_RS00195, FJOH_RS00200, FJOH_RS00205, FJOH_RS00210, FJOH_RS00230, FJOH_RS00235, FJOH_RS02945, FJOH_RS02950, FJOH_RS04140, FJOH_RS04145, FJOH_RS09285, FJOH_RS10360, FJOH_RS10365, FJOH_RS10845, FJOH_RS10850, FJOH_RS10855, FJOH_RS15390, FJOH_RS15395, Fjoh_2971, FJOH_RS15405, FJOH_RS15410, FJOH_RS21800, FJOH_RS23910, FJOH_RS24090, FJOH_RS24095, FJOH_RS26385, FJOH_RS25020, FJOH_RS25025, FJOH_RS25105
Protein dimerization activity, and Helix_turn_helix, Lux Regulon: FJOH_RS00195, FJOH_RS00200, FJOH_RS00205, FJOH_RS00210, FJOH_RS00230, FJOH_RS00235, FJOH_RS02945, FJOH_RS02950, FJOH_RS04140, FJOH_RS04145, FJOH_RS09285, FJOH_RS10360, FJOH_RS10365, FJOH_RS21800, FJOH_RS23910, FJOH_RS24090, FJOH_RS24095, FJOH_RS26385, FJOH_RS25020, FJOH_RS25025, FJOH_RS25105
Helix_turn_helix, Lux Regulon, and Histidine kinase: FJOH_RS00230, FJOH_RS00235, FJOH_RS02945, FJOH_RS02950, FJOH_RS04140, FJOH_RS04145, FJOH_RS09285, FJOH_RS21800, FJOH_RS23910, FJOH_RS24090, FJOH_RS24095, FJOH_RS25105
Histidine kinase, and Helix_turn_helix, Lux Regulon: FJOH_RS00230, FJOH_RS00235, FJOH_RS04140, FJOH_RS04145, FJOH_RS23910
Mixed, incl. Protein folding, and Mtb iron assimilation by chelation: FJOH_RS00645, FJOH_RS01210, FJOH_RS01215, htpG, ybeY, FJOH_RS05255, FJOH_RS05875, clpP, clpX, groL, groES, FJOH_RS11425, FJOH_RS11470, FJOH_RS12310, FJOH_RS12315, FJOH_RS12495, FJOH_RS13345, FJOH_RS13400, ftsH, dnaK, lon, FJOH_RS14610, clpB, FJOH_RS19425, FJOH_RS22445, FJOH_RS24015, FJOH_RS24110, FJOH_RS25165, FJOH_RS25220, dnaJ, grpE
Protein dimerization activity, and cheY-homologous receiver domain: FJOH_RS00195, FJOH_RS00200, FJOH_RS00205, FJOH_RS00210, FJOH_RS26385, FJOH_RS25020, FJOH_RS25025
Mixed, incl. Stress response, and Peptidyl-proline modification: htpG, FJOH_RS05255, clpP, clpX, groL, groES, FJOH_RS11425, FJOH_RS12310, FJOH_RS12315, FJOH_RS13345, FJOH_RS13400, ftsH, dnaK, lon, clpB, FJOH_RS19425, FJOH_RS22445, dnaJ, grpE
Mixed, incl. Bacterial regulatory proteins, luxR family, and PGBD superfamily: FJOH_RS15390, FJOH_RS15395, Fjoh_2971, FJOH_RS15405, FJOH_RS15410
Mixed, incl. Signal transduction histidine kinase, subgroup 3, dimerisation and phosphoacceptor domain, and Helix_turn_helix, Lux Regulon: FJOH_RS24450, FJOH_RS24455, FJOH_RS24460, FJOH_RS24465, FJOH_RS24470
Stress response, and Peptidyl-proline modification: htpG, groL, groES, FJOH_RS11425, FJOH_RS12310, FJOH_RS12315, FJOH_RS13345, dnaK, clpB, FJOH_RS22445, dnaJ, grpE
Mixed, incl. Protein of unknown function DUF2490, and Transposase activity: FJOH_RS04785, FJOH_RS16665, FJOH_RS16670, FJOH_RS16675, FJOH_RS16680, FJOH_RS16690, FJOH_RS16700, FJOH_RS16705, FJOH_RS16710, FJOH_RS16715
Mixed, incl. Protein of unknown function DUF2490, and Transposase activity: FJOH_RS04785, FJOH_RS16665, FJOH_RS16670, FJOH_RS16675, FJOH_RS16680
Uncharacterized: FJOH_RS16690, FJOH_RS16700, FJOH_RS16705, FJOH_RS16710, FJOH_RS16715
Protein folding chaperone, and Chaperone binding: groL, groES, dnaK, dnaJ, grpE
Mostly uncharacterized, incl. AAA domain, and RNA 5-end processing: FJOH_RS00740, Fjoh_0135, FJOH_RS00750, FJOH_RS00755, FJOH_RS00770, FJOH_RS13100, FJOH_RS13105, FJOH_RS13110, ruvX, FJOH_RS13125, FJOH_RS25135, FJOH_RS25140, FJOH_RS25145, FJOH_RS25150, FJOH_RS25155
Mixed, incl. RNA 5-end processing, and Ribonucleoside-diphosphate reductase activity: FJOH_RS00770, FJOH_RS13100, FJOH_RS13105, FJOH_RS13110, ruvX
Mixed, incl. Isochorismatase-like, and Aspartate kinase activity: FJOH_RS13125, FJOH_RS25135, FJOH_RS25140, FJOH_RS25145, FJOH_RS25150, FJOH_RS25155
Mixed, incl. Fatty acid biosynthetic process, and Polysaccharide deacetylase: accA, fabH, FJOH_RS02325, accC, accB, fabH-2, FJOH_RS05050, FJOH_RS05600, FJOH_RS05605, FJOH_RS05610, FJOH_RS05615, FJOH_RS05620, FJOH_RS05625, FJOH_RS05630, FJOH_RS05635, FJOH_RS05640, FJOH_RS05645, FJOH_RS05650, FJOH_RS05655, FJOH_RS05660, FJOH_RS05665, FJOH_RS05670, FJOH_RS05675, FJOH_RS05685, FJOH_RS05690, FJOH_RS05695, FJOH_RS05700, FJOH_RS05705, FJOH_RS05710, FJOH_RS05715, FJOH_RS05720, FJOH_RS05725, FJOH_RS05730, darB, darA, FJOH_RS05745, FJOH_RS05750, FJOH_RS05755, fabG, FJOH_RS05765, FJOH_RS05775, FJOH_RS05780, fabF, accD, FJOH_RS08415, fabD, FJOH_RS12425, fabH-3, FJOH_RS17870, fabV, FJOH_RS19715, FJOH_RS19720, FJOH_RS19725, FJOH_RS19730, FJOH_RS19735, FJOH_RS19740, FJOH_RS19745, FJOH_RS24215, FJOH_RS24990
Mixed, incl. Fatty acid biosynthetic process, and Polysaccharide deacetylase: FJOH_RS05600, FJOH_RS05605, FJOH_RS05610, FJOH_RS05615, FJOH_RS05620, FJOH_RS05625, FJOH_RS05630, FJOH_RS05635, FJOH_RS05640, FJOH_RS05645, FJOH_RS05650, FJOH_RS05655, FJOH_RS05660, FJOH_RS05670, FJOH_RS05675, FJOH_RS05685, FJOH_RS05690, FJOH_RS05695, FJOH_RS05700, FJOH_RS05705, FJOH_RS05710, FJOH_RS05715, FJOH_RS05720, FJOH_RS05725, FJOH_RS05730, darB, darA, FJOH_RS05745, FJOH_RS05750, fabG, FJOH_RS05765, FJOH_RS05775, FJOH_RS05780, FJOH_RS08415, FJOH_RS24990
Mixed, incl. Fatty acid synthase activity, and Acyl carrier activity: FJOH_RS05600, FJOH_RS05605, FJOH_RS05610, FJOH_RS05615, FJOH_RS05620, FJOH_RS05625, FJOH_RS05630, FJOH_RS05635, FJOH_RS05640, FJOH_RS05645, FJOH_RS05650, FJOH_RS05660, FJOH_RS05670, FJOH_RS05675, FJOH_RS05690, FJOH_RS05695, FJOH_RS05700, FJOH_RS05705, FJOH_RS05710, FJOH_RS05715, FJOH_RS05725, FJOH_RS05730, darB, darA, FJOH_RS05745, FJOH_RS05750, fabG, FJOH_RS05775, FJOH_RS05780
Mixed, incl. Fatty acid synthase activity, and Acyl carrier activity: FJOH_RS05600, FJOH_RS05605, FJOH_RS05610, FJOH_RS05615, FJOH_RS05620, FJOH_RS05630, FJOH_RS05660, FJOH_RS05670, FJOH_RS05675, FJOH_RS05690, FJOH_RS05695, FJOH_RS05700, FJOH_RS05705, FJOH_RS05710, FJOH_RS05715, FJOH_RS05725, FJOH_RS05730, darB, darA, FJOH_RS05745, FJOH_RS05750, fabG, FJOH_RS05775
Mixed, incl. Fatty acid synthase activity, and Acyl carrier activity: FJOH_RS05600, FJOH_RS05605, FJOH_RS05610, FJOH_RS05615, FJOH_RS05620, FJOH_RS05630, FJOH_RS05660, FJOH_RS05670, FJOH_RS05675, FJOH_RS05690, FJOH_RS05745, FJOH_RS05750, fabG
Acyl carrier activity, and 3-oxoacyl-[acyl-carrier-protein] synthase activity: FJOH_RS05630, FJOH_RS05660, FJOH_RS05670, FJOH_RS05675, FJOH_RS05690, FJOH_RS05750, fabG
Mixed, incl. Mannosyltransferase activity, and Membrane transport protein MMPL domain: FJOH_RS05600, FJOH_RS05605, FJOH_RS05610, FJOH_RS05615, FJOH_RS05620, FJOH_RS05745
Mixed, incl. ABC-2 transporter, and HotDog domain superfamily: FJOH_RS05700, FJOH_RS05705, FJOH_RS05710, FJOH_RS05715, FJOH_RS05725
Lipoprotein localisation LolA/LolB/LppX, and Outer membrane protein beta-barrel domain: FJOH_RS05625, FJOH_RS05635, FJOH_RS05640, FJOH_RS05645, FJOH_RS05650
Fatty acid biosynthesis: accA, fabH, FJOH_RS02325, accC, accB, fabH-2, FJOH_RS05050, FJOH_RS05665, FJOH_RS05755, fabF, accD, fabD, FJOH_RS12425, fabG, fabH-3, FJOH_RS17870, fabV, FJOH_RS19715, FJOH_RS19720, FJOH_RS19725, FJOH_RS19730, FJOH_RS19735, FJOH_RS19740, FJOH_RS19745, FJOH_RS24215
Peptidyl-proline modification, and Unfolded protein binding: htpG, FJOH_RS11425, FJOH_RS12310, FJOH_RS12315, FJOH_RS13345
Fatty acid biosynthesis: accA, fabH, FJOH_RS02325, accC, accB, fabH-2, FJOH_RS05050, FJOH_RS05665, FJOH_RS05755, fabF, accD, fabD, FJOH_RS12425, fabG, fabH-3, FJOH_RS17870, fabV, FJOH_RS24215
Fatty acid biosynthesis, and Beta-ketoacyl synthase, active site: accA, fabH, accC, accB, fabH-2, FJOH_RS05665, fabF, accD, fabD, fabH-3
Beta-ketoacyl synthase, active site, and Beta-ketoacyl-[acyl-carrier-protein] synthase III: fabH-2, FJOH_RS05665, fabF, fabD, fabH-3
